Organism: Populus trichocarpa
Source: MapMan bin assignment (PLAZA 5.0)

Phase (9):
LOC18094189 LOC18096951 LOC18103535 LOC7453808 LOC7454888 LOC7457649 LOC7479061 LOC7490872 Potri.012G089500

Transfer phase (10):
- LOC18098305 (nifU-like protein 2, chloroplastic)
- LOC18100475 (nifU-like protein 3, chloroplastic)
- LOC18100985 (iron-sulfur assembly protein IscA, chloroplastic)
- LOC18111180 (nifU-like protein 2, chloroplastic)
- LOC7460478 (nifU-like protein 1, chloroplastic)
- LOC7461699 (protein BOLA2)
- LOC7476259 (fe-S cluster assembly factor HCF101, chloroplastic)
- LOC7477133 (iron-sulfur assembly protein IscA, chloroplastic)
- LOC7493882 (protein BOLA4, chloroplastic/mitochondrial)
- LOC7495202 (nifU-like protein 1, chloroplastic)

MapMan bin: Coenzyme metabolism > iron-sulfur cluster assembly machinery > plastidial SUF system
Identifier: 7.11.1
Parent bin: Coenzyme metabolism > iron-sulfur cluster assembly machinery
Child terms with annotated genes: Coenzyme metabolism > iron-sulfur cluster assembly machinery > plastidial SUF system > assembly phase (9); Coenzyme metabolism > iron-sulfur cluster assembly machinery > plastidial SUF system > transfer phase (10)
